# Castellaniella ginsengisoli 145849

Carbohydrate-active enzymes of this genome, by CAZy family (locus or protein name [GenBank protein]).
Taxonomy ID: 546114
Lineage: cellular organisms; Bacteria; Pseudomonadati; Pseudomonadota; Betaproteobacteria; Burkholderiales; Alcaligenaceae; Castellaniella
Glycoside Hydrolases (GH) in 16 proteins; GlycosylTransferases (GT) in 34 proteins; Carbohydrate Esterases (CE) in 3 proteins; Carbohydrate-Binding Modules (CBM) in 5 proteins

GH3 (1): ABRY91_06820 (NagZ) [XDJ67713.1]
GH23 (2): ABRY91_10040 [XDJ65752.1]; ABRY91_00495 [XDJ66567.1]
GH23+CBM50+CBM50 (1): ABRY91_12705 [XDJ66254.1]
GH31 (1): ABRY91_13530 [XDJ66403.1]
GH73 (1): ABRY91_02645 (FlgJ) [XDJ66952.1]
GH103 (1): ABRY91_06900 (MltB) [XDJ67729.1]
GHnc (6): ABRY91_05395 [XDJ67463.1]; ABRY91_04675 [XDJ67327.1]; ABRY91_04620 [XDJ67792.1]; ABRY91_03175 (fragment) [XDJ67050.1]; ABRY91_09505 [XDJ65653.1]; ABRY91_04130 (MltG) [XDJ67225.1]
GT2 (7): ABRY91_03690 [XDJ67142.1]; ABRY91_00865 [XDJ66634.1]; ABRY91_12785 (PgaC) [XDJ66268.1]; ABRY91_00270 [XDJ66527.1]; ABRY91_03705 [XDJ67145.1]; ABRY91_02145 [XDJ66870.1]; ABRY91_12115 [XDJ66146.1]
GT4 (13): ABRY91_12120 [XDJ66147.1]; ABRY91_02135 [XDJ66868.1]; ABRY91_12110 [XDJ66145.1]; ABRY91_12055 [XDJ66134.1]; ABRY91_12075 [XDJ66138.1]; ABRY91_12060 [XDJ66135.1]; ABRY91_13705 [XDJ67891.1]; ABRY91_12040 [XDJ66131.1]; ABRY91_10305 [XDJ65803.1]; ABRY91_02160 [XDJ66873.1]; ABRY91_13720 [XDJ67892.1]; ABRY91_02155 [XDJ66872.1]; ABRY91_13710 [XDJ66433.1]
GT9 (2): ABRY91_02170 (fragment) [XDJ67760.1]; ABRY91_10295 (WaaC) [XDJ65801.1]
GT19 (1): ABRY91_04200 (LpxB) [XDJ67239.1]
GT25 (1): ABRY91_02130 [XDJ66867.1]
GT28 (1): ABRY91_13455 (MurG) [XDJ66388.1]
GT30 (1): ABRY91_10290 [XDJ65800.1]
GT51 (2): ABRY91_12520 (MtgA) [XDJ66219.1]; ABRY91_10490 [XDJ65836.1]
GT104 (1): ABRY91_01470 (EarP) [XDJ67753.1]
GT107+GT107 (1): ABRY91_06315 [XDJ67625.1]
GT119 (2): ABRY91_13450 (FtsW) [XDJ66387.1]; ABRY91_12365 (RodA) [XDJ66190.1]
GT121 (1): ABRY91_11900 [XDJ66105.1]
GTnc (1): ABRY91_12020 (PseG) [XDJ66128.1]
CE4 (1): ABRY91_06150 (PuuE) [XDJ67594.1]
CE4+GH153 (1): ABRY91_12790 (PgaB) [XDJ66269.1]
CE11 (1): ABRY91_13485 (LpxC) [XDJ66394.1]
CBM48+GH13 (2): ABRY91_03180 (GlgB) [XDJ67051.1]; ABRY91_03185 (GlgX) [XDJ67052.1]
CBM50 (2): ABRY91_01580 [XDJ66766.1]; ABRY91_05680 [XDJ67512.1]